# Phenylalanine, tyrosine and tryptophan biosynthesis - Serratia ficaria
KEGG pathway sfj00400
Organism: Serratia ficaria (Prokaryotes > Bacteria > Enterobacteria > Serratia)
Derived from the reference map by orthology, which does not show that the pathway is active here.
Class: Metabolism > Amino acid metabolism

## Shikimate pathway, phosphoenolpyruvate + erythrose-4P => chorismate (module M00022, complete in this genome)
Step 1: Phosphoenolpyruvate + D-Erythrose 4-phosphate => 2-Dehydro-3-deoxy-D-arabino-heptonate 7-phosphate. Phosphoenolpyruvate + D-Erythrose 4-phosphate + H2O <=> 2-Dehydro-3-deoxy-D-arabino-heptonate 7-phosphate + Orthophosphate (R01826, EC 2.5.1.54). Catalysed by 3-deoxy-7-phosphoheptulonate synthase: aroF (SAMEA4384070_0902), aroG_1 (SAMEA4384070_1345), aroG_2 (SAMEA4384070_2230), aroH (SAMEA4384070_2298).
Step 2: 2-Dehydro-3-deoxy-D-arabino-heptonate 7-phosphate => 3-Dehydroquinate. 2-Dehydro-3-deoxy-D-arabino-heptonate 7-phosphate <=> 3-Dehydroquinate + Orthophosphate (R03083, EC 4.2.3.4). Catalysed by 3-dehydroquinate synthase: aroB (SAMEA4384070_4563).
Step 3: 3-Dehydroquinate <=> 3-Dehydroshikimate. 3-Dehydroquinate <=> 3-Dehydroshikimate + H2O (R03084, EC 4.2.1.10). Catalysed by 3-dehydroquinate dehydratase II: aroQ_1 (SAMEA4384070_2154), aroQ_2 (SAMEA4384070_4379).
Step 4: 3-Dehydroshikimate <=> Shikimate. Shikimate + NADP+ <=> 3-Dehydroshikimate + NADPH + H+ (R02413, EC 1.1.1.25). Catalysed by shikimate dehydrogenase: aroE (SAMEA4384070_4473).
Step 5: Shikimate => Shikimate 3-phosphate. ATP + Shikimate <=> ADP + Shikimate 3-phosphate (R02412, EC 2.7.1.71). Catalysed by shikimate kinase: aroK (SAMEA4384070_4564), aroL (SAMEA4384070_1055).
Step 6: Shikimate 3-phosphate <=> 5-O-(1-Carboxyvinyl)-3-phosphoshikimate. Phosphoenolpyruvate + Shikimate 3-phosphate <=> Orthophosphate + 5-O-(1-Carboxyvinyl)-3-phosphoshikimate (R03460, EC 2.5.1.19). Catalysed by 3-phosphoshikimate 1-carboxyvinyltransferase: aroA (SAMEA4384070_1746).
Step 7: 5-O-(1-Carboxyvinyl)-3-phosphoshikimate => Chorismate. 5-O-(1-Carboxyvinyl)-3-phosphoshikimate <=> Chorismate + Orthophosphate (R01714, EC 4.2.3.5). Catalysed by chorismate synthase: aroC (SAMEA4384070_3491).

## Tryptophan biosynthesis, chorismate => tryptophan (module M00023, complete in this genome)
Step 1: Chorismate => Anthranilate. Chorismate + Ammonia <=> Anthranilate + Pyruvate + H2O (R00985, EC 4.1.3.27). Catalysed by anthranilate synthase component I: trpE (SAMEA4384070_2713); anthranilate synthase component II: trpG (SAMEA4384070_2714). Alternatively: Chorismate + L-Glutamine <=> Anthranilate + Pyruvate + L-Glutamate (R00986, EC 4.1.3.27). Catalysed by anthranilate synthase component I: trpE; anthranilate synthase component II: trpG.
Step 2: Anthranilate <=> N-(5-Phospho-D-ribosyl)anthranilate. N-(5-Phospho-D-ribosyl)anthranilate + Diphosphate <=> Anthranilate + 5-Phospho-alpha-D-ribose 1-diphosphate (R01073, EC 2.4.2.18). Catalysed by anthranilate phosphoribosyltransferase: trpD2 (SAMEA4384070_2018), trpD (SAMEA4384070_2715).
Step 3: N-(5-Phospho-D-ribosyl)anthranilate <=> 1-(2-Carboxyphenylamino)-1-deoxy-D-ribulose 5-phosphate (R03509, EC 5.3.1.24). Catalysed by phosphoribosylanthranilate isomerase: trpF (SAMEA4384070_2019); indole-3-glycerol phosphate synthase / phosphoribosylanthranilate isomerase: trpC (SAMEA4384070_2716).
Step 4: 1-(2-Carboxyphenylamino)-1-deoxy-D-ribulose 5-phosphate <=> Indoleglycerol phosphate. 1-(2-Carboxyphenylamino)-1-deoxy-D-ribulose 5-phosphate <=> Indoleglycerol phosphate + CO2 + H2O (R03508, EC 4.1.1.48). Catalysed by indole-3-glycerol phosphate synthase / phosphoribosylanthranilate isomerase: trpC.
Step 5: Indoleglycerol phosphate <=> L-Tryptophan. L-Serine + Indoleglycerol phosphate <=> L-Tryptophan + D-Glyceraldehyde 3-phosphate + H2O (R02722, EC 4.2.1.20). Catalysed by tryptophan synthase alpha chain: trpA (SAMEA4384070_2718); tryptophan synthase beta chain: trpB (SAMEA4384070_2717).

## Phenylalanine biosynthesis, chorismate => phenylpyruvate => phenylalanine (module M00024, complete in this genome)
Step 1: Chorismate <=> Prephenate (R01715, EC 5.4.99.5). Catalysed by chorismate mutase: pheA2 (SAMEA4384070_2134); chorismate mutase / prephenate dehydratase: pheA (SAMEA4384070_0904); chorismate mutase / prephenate dehydrogenase: tyrA (SAMEA4384070_0903).
Step 2: Prephenate => Phenylpyruvate. Prephenate <=> Phenylpyruvate + H2O + CO2 (R01373, EC 4.2.1.51, 4.2.1.91). Catalysed by cyclohexadienyl dehydratase: pheC (SAMEA4384070_4419); chorismate mutase / prephenate dehydratase: pheA.
Step 3: Phenylpyruvate <=> L-Phenylalanine. L-Phenylalanine + 2-Oxoglutarate <=> Phenylpyruvate + L-Glutamate (R00694, EC 2.6.1.1, 2.6.1.57, 2.6.1.9). Catalysed by aspartate aminotransferase: SAMEA4384070_2046; aspartate aminotransferase: aspC_2 (SAMEA4384070_1768); histidinol-phosphate aminotransferase: hisC_1 (SAMEA4384070_1656), hisC_2 (SAMEA4384070_2416); aromatic-amino-acid transaminase: tyrB (SAMEA4384070_4417).

## Tyrosine biosynthesis, chorismate => HPP => tyrosine (module M00025, complete in this genome)
Step 1: Chorismate <=> Prephenate. Reaction R01715 (pheA2, pheA, tyrA), as in step 1 of module M00024.
Step 2: Prephenate <=> 3-(4-Hydroxyphenyl)pyruvate. Prephenate + NAD+ <=> 3-(4-Hydroxyphenyl)pyruvate + CO2 + NADH + H+ (R01728, EC 1.3.1.12). Catalysed by chorismate mutase / prephenate dehydrogenase: tyrA.
Step 3: 3-(4-Hydroxyphenyl)pyruvate <=> L-Tyrosine. L-Tyrosine + 2-Oxoglutarate <=> 3-(4-Hydroxyphenyl)pyruvate + L-Glutamate (R00734, EC 2.6.1.1, 2.6.1.57, 2.6.1.9). Catalysed by aspartate aminotransferase: SAMEA4384070_2046; aspartate aminotransferase: aspC_2; histidinol-phosphate aminotransferase: hisC_1, hisC_2; aromatic-amino-acid transaminase: tyrB.

## Further reactions
  Prephenate => L-Arogenate. Oxaloacetate + L-Arogenate <=> L-Aspartate + Prephenate (R01731, EC 2.6.1.57). Catalysed by aromatic-amino-acid transaminase: tyrB.
  L-Arogenate => L-Phenylalanine. L-Arogenate <=> L-Phenylalanine + H2O + CO2 (R00691, EC 4.2.1.51, 4.2.1.91). Catalysed by cyclohexadienyl dehydratase: pheC; chorismate mutase / prephenate dehydratase: pheA.
  Shikimate <=> 3-Dehydroshikimate. Shikimate + PQQ <=> 3-Dehydroshikimate + PQQH2 (R02415, EC 1.1.5.8). Catalysed by quinate dehydrogenase (quinone): quiA (SAMEA4384070_2476).
  Indoleglycerol phosphate <=> Indole. Indoleglycerol phosphate <=> Indole + D-Glyceraldehyde 3-phosphate (R02340, EC 4.2.1.20). Catalysed by tryptophan synthase alpha chain: trpA; tryptophan synthase beta chain: trpB.
  Indole => L-Tryptophan. L-Serine + Indole <=> L-Tryptophan + H2O (R00674, EC 4.2.1.20). Catalysed by tryptophan synthase alpha chain: trpA; tryptophan synthase beta chain: trpB.
  Quinate <=> 3-Dehydroquinate. Quinate + PQQ <=> PQQH2 + 3-Dehydroquinate (R01873, EC 1.1.5.8). Catalysed by quinate dehydrogenase (quinone): quiA.

## Modules complete in this genome
  Shikimate pathway, phosphoenolpyruvate + erythrose-4P => chorismate (M00022)
  Tryptophan biosynthesis, chorismate => tryptophan (M00023)
  Phenylalanine biosynthesis, chorismate => phenylpyruvate => phenylalanine (M00024)
  Tyrosine biosynthesis, chorismate => HPP => tyrosine (M00025)
